One subsystem of EMBL GEMs Terriglobus saanensis SP1PR4, a genome-scale metabolic model of Terriglobus saanensis SP1PR4: 3 reactions and 3 genes.
The model file names no subsystems; reactions are grouped by the subsystem or pathway that their identifiers have in BiGG, VMH, KEGG or MetaCyc, so a group may be only a fragment of its pathway.

1. Mannose 1 phosphate guanylyltransferase, EC 2.7.7.13
   GTP + H+ + D-Mannose 1-phosphate → GDP-D-mannose + Diphosphate  (cytosol)
   Genes: WP_013567793.1

2. L-rhamnose transport via proton symport
   H+ [extracellular space] + L-Rhamnose [extracellular space] → H+ [cytosol] + L-Rhamnose [cytosol]
   Genes: WP_013568016.1

3. D sorbitol dehydrogenase  D fructose producing, EC 1.1.1.15
   Nicotinamide adenine dinucleotide + D-Sorbitol → D-Fructose + H+ + Nicotinamide adenine dinucleotide - reduced  (cytosol)
   Genes: WP_013567626.1

Genes: WP_013567793.1, WP_013568016.1, WP_013567626.1

Subsystem: Fructose and mannose metabolism